One subsystem of 1192864.20 (emmamglass/ProbioticsAndWomensHealth), a genome-scale metabolic model of Leptospira mayottensis 200901116: 3 reactions and 6 genes.
The model file names no subsystems; reactions are grouped by the subsystem or pathway that their identifiers have in BiGG, VMH, KEGG or MetaCyc, so a group may be only a fragment of its pathway.
Gene identifiers with a prefix, such as mye:AB431_06460, appear to be sequence matches in KEGG and can belong to other species.

1. Cholesterol:Nad+ 3-Oxidoreductase, EC 1.1.1.145, 5.3.3.1
   NAD + Cholesterol ⇌ Cholestenone + NADH + H+  (cytosol)
   Genes: mye:AB431_06460

2. Cholesterol:oxygen oxidoreductase, EC 1.1.3.6
   O2 + Cholesterol → Cholestenone + H2O2  (cytosol)
   Genes: lmay:DPV73_03940 or lmay:DPV73_03920 or lmay:DPV73_06195 or lmay:DPV73_03945

3. 3-Hydroxy-9,10-Secoandrosta-1,3,5(10)-Triene-9,17-Dione,Fmnh2:Oxygen Oxidoreductase, EC 1.14.14.12
   3-HSA + O2 + FMNH2 → 3,4-Dihydroxy-9,10-secoandrosta-1,3,5(10)-triene-9,17-dione + H2O + FMN  (cytosol)
   Genes: fre:Franean1_6241

Genes: mye:AB431_06460, lmay:DPV73_03940, lmay:DPV73_03920, lmay:DPV73_06195, lmay:DPV73_03945, fre:Franean1_6241

Subsystem: Steroid degradation